Biosynthesis of ansamycins - Streptomyces angustmyceticus
KEGG pathway sanu01051
Organism: Streptomyces angustmyceticus (Prokaryotes > Bacteria > Actinomycetota > Streptomyces)
The steps and any description are KEGG's general ones. This genome's genes are matched to them by orthology.
Class: Metabolism > Metabolism of terpenoids and polyketides

Reactions
* Aminofructose 6-phosphate => Iminoerythrose 4-phosphate. Aminofructose 6-phosphate + D-Ribose 5-phosphate <=> Iminoerythrose 4-phosphate + Sedoheptulose 7-phosphate (R06590, EC 2.2.1.1). Catalysed by transketolase: tkt (K7396_27275).

Other genes on the map
* K7396_33235: bifunctional 3-(3-hydroxy-phenyl)propionate/3-hydroxycinnamic acid hydroxylase [K16022]
